leukotriene biosynthesis in Ectocarpus crouaniorum
Subsystem of 16bestgem Ectocarpus crouaniorum 2c MALE, a genome-scale metabolic model of Ectocarpus crouaniorum. It holds 3 reactions and 4 genes.

1. (7E,9E,11Z,14Z)-(5S,6S)-5,6-Epoxyicosa-7,9,11,14-tetraenoate (LEUKOTRIENE-A4-HYDROLASE-RXN)
   leukotriene A4 + H2O -> leukotriene B4  (cytosol)
   Genes: (E_crouaniorum_2c_M_contig39_11522_1) or (E_crouaniorum_2c_M_contig60_15824_1)

2. leukotriene-C4 gamma-glutamyl transferase (RXN66-336)
   leukotriene C4 + a proteinogenic amino acid -> an α-(γ-L-glutamyl)-L-amino acid + leukotriene D4  (cytosol)
   Genes: E_crouaniorum_2c_M_contig19_4895_1

3. LTD4 dipeptidase (RXN66-337)
   leukotriene D4 + H2O -> glycine + leukotriene E4  (cytosol)
   Genes: E_crouaniorum_2c_M_contig25_7631_1

Genes: E_crouaniorum_2c_M_contig39_11522_1, E_crouaniorum_2c_M_contig60_15824_1, E_crouaniorum_2c_M_contig19_4895_1, E_crouaniorum_2c_M_contig25_7631_1